Organism: Pseudidiomarina donghaiensis. Proteins placed by automatic annotation (unreviewed entries).

Sub-pathway: UDP-N-acetyl-alpha-D-glucosamine from N-acetyl-alpha-D-glucosamine 1-phosphate
Step 1 of 1: UDP-N-acetylglucosamine diphosphorylase (EC 2.7.7.23); glucosamine-1-phosphate N-acetyltransferase (EC 2.3.1.157). Genes: glmU (CWE24_07780, A0A432XGN4)
  N-acetyl-alpha-D-glucosamine 1-phosphate + UTP + H(+) = UDP-N-acetyl-alpha-D-glucosamine + diphosphate [RHEA:13509]
  alpha-D-glucosamine 1-phosphate + acetyl-CoA = N-acetyl-alpha-D-glucosamine 1-phosphate + CoA + H(+) [RHEA:13725]

Pathway: UDP-N-acetyl-alpha-D-glucosamine biosynthesis (nucleotide-sugar biosynthesis) in Pseudidiomarina donghaiensis.
